L-homocysteine biosynthesis in Idiomarina tyrosinivorans

Class: Amino-acid biosynthesis. Proteins placed by automatic annotation (unreviewed entries).

Sub-pathway: L-homocysteine from S-adenosyl-L-homocysteine
Step 1 of 1: adenosylhomocysteinase (EC 3.13.2.1). Genes: ahcY (CWI84_06910, A0A432ZR17)
  S-adenosyl-L-homocysteine + H2O = L-homocysteine + adenosine [RHEA:21708]
